Menaquinone biosynthesis in Shewanella maritima

Class: Quinol/quinone metabolism. Proteins placed by automatic annotation (unreviewed entries).

Sub-pathway: menaquinol from 1,4-dihydroxy-2-naphthoate
Step 1 of 2: 1,4-dihydroxy-2-naphthoate polyprenyltransferase (EC 2.5.1.74). Genes: menA (EXU30_15800, A0A411PN75)
  an all-trans-polyprenyl diphosphate + 1,4-dihydroxy-2-naphthoate + H(+) = a 2-demethylmenaquinol + CO2 + diphosphate [RHEA:26478]
Step 2 of 2: demethylmenaquinone methyltransferase (EC 2.1.1.163); 2-methoxy-6-polyprenyl-1,4-benzoquinol methylase (EC 2.1.1.201). Genes: ubiE (EXU30_13405, A0A411PJ25)
  a 2-demethylmenaquinol + S-adenosyl-L-methionine = a menaquinol + S-adenosyl-L-homocysteine + H(+) [RHEA:42640]
  a 2-methoxy-6-(all-trans-polyprenyl)benzene-1,4-diol + S-adenosyl-L-methionine = a 5-methoxy-2-methyl-3-(all-trans-polyprenyl)benzene-1,4-diol + S-adenosyl-L-homocysteine + H(+) [RHEA:28286]

Not placed at a step:
Member: isochorismate synthase (EC 5.4.4.2). Genes: menF (EXU30_11030, A0A411PI49)
  chorismate = isochorismate [RHEA:18985]
Member: 2-succinyl-5-enolpyruvyl-6-hydroxy-3-cyclohexene-1-carboxylic-acid synthase (EC 2.2.1.9). Genes: menD (EXU30_08525, A0A411PGJ1)
  isochorismate + 2-oxoglutarate + H(+) = 5-enolpyruvoyl-6-hydroxy-2-succinyl-cyclohex-3-ene-1-carboxylate + CO2 [RHEA:25593]
Member: 2-succinyl-6-hydroxy-2,4-cyclohexadiene-1-carboxylate synthase (EC 4.2.99.20). Genes: menH (EXU30_08530, A0A411PMV8)
  5-enolpyruvoyl-6-hydroxy-2-succinyl-cyclohex-3-ene-1-carboxylate = (1R,6R)-6-hydroxy-2-succinyl-cyclohexa-2,4-diene-1-carboxylate + pyruvate [RHEA:25597]
Member: 1,4-dihydroxy-2-naphthoyl-CoA synthase (EC 4.1.3.36). Genes: menB (EXU30_09875, A0A411PHF4)
  2-succinylbenzoyl-CoA + H(+) = 1,4-dihydroxy-2-naphthoyl-CoA + H2O [RHEA:26562]
